Multi-process regulation > Programmed Cell Death (PCD) system > vacuole-mediated cell death > cysteine protease (XCP)
Lonicera japonica, MapMan bin assignment (PLAZA 5.0)

Identifier: 27.2.4.4
Parent bin: Multi-process regulation > Programmed Cell Death (PCD) system > vacuole-mediated cell death

Genes assigned to this bin (2):
- Lj4A5T47
- Lj4C811T11
